# Chlorocyclohexane and chlorobenzene degradation - Pseudomonas tussilaginis
KEGG pathway ptus00361
Organism: Pseudomonas tussilaginis (Prokaryotes > Bacteria > other Gammaproteobacteria > Pseudomonas)
The steps and any description are KEGG's general ones. This genome's genes are matched to them by orthology.
Only part of this genome's gene assignments is listed here.
Class: Metabolism > Xenobiotics biodegradation and metabolism

Reactions
- 4-Chlorocatechol => 3-Chloro-cis,cis-muconate. 4-Chlorocatechol + Oxygen <=> 3-Chloro-cis,cis-muconate (R04258, EC 1.13.11.1). Catalysed by catechol 1,2-dioxygenase: catA (QC631_025375).
- Tetrachlorocatechol => Tetrachloro-cis,cis-muconate. Tetrachlorocatechol + Oxygen <=> Tetrachloro-cis,cis-muconate (R09134, EC 1.13.11.1). Catalysed by catechol 1,2-dioxygenase: catA.
